Glycine biosynthesis in Dialister succinatiphilus YIT 11850

Class: Amino-acid biosynthesis. Proteins placed by automatic annotation (unreviewed entries).

Sub-pathway: glycine from L-serine
Step 1 of 1: glycine hydroxymethyltransferase (EC 2.1.2.1). Genes: glyA (HMPREF9453_00472, H1CYN4)
  (6R)-5,10-methylene-5,6,7,8-tetrahydrofolate + glycine + H2O = (6S)-5,6,7,8-tetrahydrofolate + L-serine [RHEA:15481]
